EMBL GEMs Streptomyces leeuwenhoekii C34 DSM 42122 NRRL B 24963: Lysine metabolism
Organism: Streptomyces leeuwenhoekii C34 DSM 42122 NRRL B 24963
6 reactions and 7 genes.
The model file names no subsystems; reactions are grouped by the subsystem or pathway that their identifiers have in BiGG, VMH, KEGG or MetaCyc, so a group may be only a fragment of its pathway.

1. Lysine oxygenase, EC 1.13.12.2
   L-Lysine + O2 → CO2 + H+ + H2O + 5-Aminopentanamide  (cytosol)
   Genes: WP_029381766.1

2. APENTAMAH, EC 3.5.1.30
   H2O + 5-Aminopentanamide → 5-Aminopentanoate + Ammonia  (cytosol)
   Genes: WP_029381765.1

3. 5-aminopentanoate:2-oxoglutarate aminotransferase, EC 2.6.1.48
   2-Oxoglutarate + 5-Aminopentanoate ⇌ L-Glutamate + 5-Oxopentanoate  (cytosol)
   Genes: WP_029383882.1

4. Glutarate-semialdehyde:NAD+ oxidoreductase, EC 1.2.1.20
   H2O + Nicotinamide adenine dinucleotide + 5-Oxopentanoate → 2 H+ + Nicotinamide adenine dinucleotide - reduced + Glutarate  (cytosol)
   Genes: WP_003992177.1 or WP_029381567.1 or WP_029385949.1

5. Glutaryl-CoA synthetase, EC 6.2.1.6
   ATP + Coenzyme A + Glutarate → ADP + Phosphate + Glutaryl-CoA  (cytosol)

6. Glutaryl-CoA dehydrogenase (citosol), EC 1.3.99.7
   Flavin adenine dinucleotide oxidized + H+ + Glutaryl-CoA → Crotonoyl-CoA + CO2 + Flavin adenine dinucleotide reduced  (cytosol)
   Genes: WP_029386710.1

Genes: WP_029381765.1, WP_029383882.1, WP_029386710.1, WP_029381766.1, WP_003992177.1, WP_029381567.1, WP_029385949.1